# Nicotinate and nicotinamide metabolism - Cryptosporidium hominis
KEGG pathway cho00760
Organism: Cryptosporidium hominis (Eukaryotes > Protists > Alveolates > Apicomplexans)
Projected from a reference pathway through KEGG orthologs, so not all of it need apply to this organism.
Class: Metabolism > Metabolism of cofactors and vitamins

Reactions
- Nicotinate D-ribonucleotide => Nicotinate D-ribonucleoside. Nicotinate D-ribonucleotide + H2O <=> Nicotinate D-ribonucleoside + Orthophosphate (R03346, EC 3.1.3.5). Catalysed by 5'-nucleotidase: Chro.50026.
- NAD+ => NADP+. ATP + NAD+ <=> ADP + NADP+ (R00104, EC 2.7.1.23). Catalysed by NAD+ kinase: Chro.80231.
- NAD+ <=> NADP+. NADPH + NAD+ <=> NADP+ + NADH (R00112, EC 1.6.1.1). Catalysed by NAD(P) transhydrogenase: Chro.80274.
- Nicotinamide D-ribonucleotide => Nicotinamide-beta-riboside. Nicotinamide D-ribonucleotide + H2O <=> Nicotinamide-beta-riboside + Orthophosphate (R02323, EC 3.1.3.5). Catalysed by 5'-nucleotidase: Chro.50026.
